RNA processing > organelle machinery > RNA modification > C-to-U RNA editing > PPR-type RNA editing factor activities > RNA editing factor (DYW7)
Lolium perenne, MapMan bin assignment (PLAZA 5.0)

Identifier: 16.11.3.3.4.32
Parent bin: RNA processing > organelle machinery > RNA modification > C-to-U RNA editing > PPR-type RNA editing factor activities

Genes assigned to this bin (1):
- V3.Lp_chr7_0.1G6030
